A KEGG organism pathway
Organism: Methylophaga frappieri (Prokaryotes > Bacteria > other Gammaproteobacteria > Methylophaga)
Derived from the reference map by orthology, which does not show that the pathway is active here.
Only part of this genome's gene assignments is listed here.

## Reactions
5-Oxopentanoate <=> Glutarate. 5-Oxopentanoate + NAD+ + H2O <=> Glutarate + NADH + H+ (R02401, EC 1.2.1.20). Catalysed by succinate-semialdehyde dehydrogenase / glutarate-semialdehyde dehydrogenase: Q7C_664.
Enzyme N6-(dihydrolipoyl)lysine => Enzyme N6-(lipoyl)lysine. Enzyme N6-(dihydrolipoyl)lysine + NAD+ <=> Enzyme N6-(lipoyl)lysine + NADH + H+ (R07618, EC 1.8.1.4). Catalysed by dihydrolipoyl dehydrogenase: Q7C_117.
D-Lysine <=> 6-Amino-2-oxohexanoate. D-Lysine + 2-Oxo acid <=> 6-Amino-2-oxohexanoate + D-Amino acid (R02851, EC 2.6.1.21). Catalysed by D-alanine transaminase: Q7C_1170.

This pathway is Lysine degradation - Methylophaga frappieri.
KEGG pathway mec00310
Class: Metabolism > Amino acid metabolism
